Target: Lamtor2
Organism: Rattus norvegicus (translated from human by orthology)
Identifier: A0A8I6ALB3

Regulation collected from pathway and interaction resources:
1. Binding partners, no direction known: Borcs6 [HINT, HuRI, IntAct; PMID 33961781, 32296183]; Lamtor1 [HINT, IntAct; PMID 20381137, 22980980, 25561175, 25567906, 28935770, 29107538, 29123114, 29158492, 29285400, 31601708, 31672913, 31704029, 32868926, 33961781, 35271311, 35338845, 36103527, 36697823, 37398436]; Lamtor3 [BioGRID, HINT, HPRD, HuRI, IntAct, Lit-BM-17; PMID 15016825, 20655927, 11266467, 18479705, 20381137, 22980980, 25561175, 28935770, 29107538, 29123114, 29158492, 29285400, 31601708, 31672913, 31704029, 32868926, 33961781, 35271311, 35338845, 36103527, 36697823, 37398436, 21516116, 21988832, 25416956, 32296183]; Rptor [HINT, Lit-BM-17; PMID 36697823, 20381137, 22980980]; Slc38a9 [HINT, IntAct; PMID 25561175, 25567906, 33961781]